# Cationic antimicrobial peptide (CAMP) resistance - Neisseria canis
KEGG pathway nci01503
Organism: Neisseria canis (Prokaryotes > Bacteria > Betaproteobacteria > Neisseria)
Genes are placed on KEGG's reference pathway by orthology. The organism may not use every step.
Class: Human Diseases > Drug resistance: antimicrobial

Interactions and regulation (reference wiring, genes placed by orthology)
  Key: -> activation, -| inhibition, => induced expression, =| repressed expression, --- binding, -+- dissociation, ..> indirect effect, -/- lost interaction, ... state change.
  acrA --- acrB
  the complex of acrA + acrB --- natC/NCTC10296_01954 [tolC]
  lpxA -> KDO2-lipid A

Genes
  amiC (NCTC10296_01134): N-acetylmuramoyl-L-alanine amidase [K01448; EC 3.5.1.28]
  mucD (NCTC10296_01231): serine protease [K04771; EC 3.4.21.107]
  dsbA_1 (NCTC10296_01680): DsbA family thiol:disulfide interchange protein [K03673; EC 1.8.4.15]
  dsbA_2 (NCTC10296_01751): Thiol:disulfide interchange protein DsbA precursor [K03673; EC 1.8.4.15]
  ppiA (NCTC10296_01723): peptidyl-prolyl cis-trans isomerase A [K03767; EC 5.2.1.8]
  acrA (NCTC10296_01866): antibiotic resistance efflux pump component [K03585]
  acrB (NCTC10296_01865): antibiotic resistance efflux pump component [K18138]
  natC (NCTC10296_00115): periplasmic type I secretion system protein [K12340]
  NCTC10296_01954: type I secretion outer membrane protein, TolC family [K12340]
  lpxA (NCTC10296_00140): UDP-N-acetylglucosamine acyltransferase [K00677; EC 2.3.1.129]
  NCTC10296_00119: Serralysin precursor
